EMBL GEMs Pseudonocardia thermophila DSM 43832: Valine, leucine, and isoleucine metabolism
Organism: Pseudonocardia thermophila DSM 43832
18 reactions and 20 genes.
The model file names no subsystems; reactions are grouped by the subsystem or pathway that their identifiers have in BiGG, VMH, KEGG or MetaCyc, so a group may be only a fragment of its pathway.

- H2O + (S)-3-Hydroxyisobutyryl-CoA → CoA + H+ + 3-Hydroxy-2-methylpropanoate in the cytosol. 3-hydroxyisobutyryl-CoA hydrolase (EC 3.1.2.4), encoded by WP_073458000.1.
- NAD+ + 3-Hydroxy-2-methylpropanoate → H+ + NADH + (S)-Methylmalonate semialdehyde in the cytosol. 3-hydroxyisobutyrate dehydrogenase (EC 1.1.1.35), encoded by WP_073457109.1.
- H+ + 2 Pyruvate → (S)-2-Acetolactate + CO2 in the cytosol. Acetolactate synthase (EC 2.2.1.6), encoded by (WP_073454991.1 and WP_073455859.1) or (WP_073455859.1 and WP_084754519.1).
- (R)-2,3-Dihydroxy-3-methylbutanoate + NADP+ ⇌ (S)-2-Acetolactate + H+ + NADPH in the cytosol. Ketol-acid reductoisomerase (2,3-dihydroxy-3-methylbutanoate) (EC 1.1.1.86), encoded by WP_073455860.1.
- O2 + 2 Isobutyryl-CoA → 2 H2O + 2 2-Methylprop-2-enoyl-CoA in the cytosol. Acyl CoA dehydrogenase  isobutyryl CoA (EC 1.3.99.2), encoded by WP_073457630.1 or WP_084754853.1.
- (R)-2,3-Dihydroxy-3-methylbutanoate → 3-Methyl-2-oxobutanoate + H2O in the cytosol. Dihydroxy-acid dehydratase (2,3-dihydroxy-3-methylbutanoate) (EC 4.2.1.9), encoded by WP_073455858.1 or WP_073458403.1 or WP_073459892.1.
- 3-Methyl-2-oxobutanoate + Acetyl-CoA + H2O → 3-Carboxy-3-hydroxy-4-methylpentanoate + CoA + H+ in the cytosol. 2-isopropylmalate synthase (EC 2.3.3.13), encoded by WP_073455959.1 or WP_084754680.1.
- 2-Isopropylmaleate + H2O ⇌ 3-Carboxy-3-hydroxy-4-methylpentanoate in the cytosol. 2-isopropylmalate hydratase (EC 4.2.1.33), encoded by WP_073455870.1 and WP_073455871.1.
- 2-Oxoglutarate + L-Valine ⇌ 3-Methyl-2-oxobutanoate + L-Glutamate in the cytosol. Valine transaminase (EC 2.6.1.6), encoded by WP_073456112.1.
- 2-Oxoglutarate + L-Isoleucine ⇌ (S)-3-Methyl-2-oxopentanoate + L-Glutamate in the cytosol. Isoleucine transaminase (EC 2.6.1.42), encoded by WP_073456112.1.
- 2-Oxoglutarate + L-Leucine ⇌ 4-Methyl-2-oxopentanoate + L-Glutamate in the cytosol. Leucine transaminase (EC 2.6.1.67), encoded by WP_073456112.1.
- 3-Carboxy-2-hydroxy-4-methylpentanoate + NAD+ → 3-Carboxy-4-methyl-2-oxopentanoate + H+ + NADH in the cytosol. 3-isopropylmalate dehydrogenase (EC 1.1.1.85), encoded by WP_073455862.1.
- 3-Carboxy-4-methyl-2-oxopentanoate + H+ → 4-Methyl-2-oxopentanoate + CO2 in the cytosol. 2-Oxo-4-methyl-3-carboxypentanoate decarboxylation (EC 1.1.1.85), spontaneous (no gene).
- 3-Carboxy-2-hydroxy-4-methylpentanoate ⇌ 2-Isopropylmaleate + H2O in the cytosol. 3-isopropylmalate dehydratase (EC 4.2.1.33), encoded by WP_073455870.1 and WP_073455871.1.
- L-Threonine → 2-Oxobutanoate + Ammonium in the cytosol. L-threonine deaminase (EC 4.3.1.19), encoded by WP_073455291.1 or WP_073458229.1 or WP_084755466.1.
- 2-Oxobutanoate + H+ + Pyruvate → (S)-2-Aceto-2-hydroxybutanoate + CO2 in the cytosol. 2-aceto-2-hydroxybutanoate synthase (EC 2.2.1.6), no gene assigned.
- (S)-2-Aceto-2-hydroxybutanoate + H+ + NADPH ⇌ (R)-2,3-Dihydroxy-3-methylpentanoate + NADP+ in the cytosol. Ketol-acid reductoisomerase (2-Acetolactate) (EC 1.1.1.86), encoded by WP_073455860.1.
- (R)-2,3-Dihydroxy-3-methylpentanoate → (S)-3-Methyl-2-oxopentanoate + H2O in the cytosol. Dihydroxy-acid dehydratase (2,3-dihydroxy-3-methylpentanoate) (EC 4.2.1.9), encoded by WP_073455858.1 or WP_073458403.1.